# Inositol phosphate metabolism - Hyalella azteca
KEGG pathway hazt00562
Organism: Hyalella azteca (Eukaryotes > Animals > other Arthropods > Crustaceans)
Projected from a reference pathway through KEGG orthologs, so not all of it need apply to this organism.
Class: Metabolism > Carbohydrate metabolism

## Inositol phosphate metabolism, PI=> PIP2 => Ins(1,4,5)P3 => Ins(1,3,4,5)P4 (module M00130, complete in this genome)
1) 1-Phosphatidyl-D-myo-inositol => 1-Phosphatidyl-1D-myo-inositol 4-phosphate. ATP + 1-Phosphatidyl-D-myo-inositol <=> ADP + 1-Phosphatidyl-1D-myo-inositol 4-phosphate (R03361, EC 2.7.1.67). Catalysed by phosphatidylinositol 4-kinase A: Pi4KIIIalpha (108681827); phosphatidylinositol 4-kinase type 2: Pi4KIIalpha (108671536); phosphatidylinositol 4-kinase B: 108667473.
2) 1-Phosphatidyl-1D-myo-inositol 4-phosphate => 1-Phosphatidyl-D-myo-inositol 4,5-bisphosphate. ATP + 1-Phosphatidyl-1D-myo-inositol 4-phosphate <=> ADP + 1-Phosphatidyl-D-myo-inositol 4,5-bisphosphate (R03469, EC 2.7.1.68). Catalysed by 1-phosphatidylinositol-4-phosphate 5-kinase: 108664655, PIP4K (108670731).
3) 1-Phosphatidyl-D-myo-inositol 4,5-bisphosphate => D-myo-Inositol 1,4,5-trisphosphate. 1-Phosphatidyl-D-myo-inositol 4,5-bisphosphate + H2O <=> D-myo-Inositol 1,4,5-trisphosphate + 1,2-Diacyl-sn-glycerol (R03435, EC 3.1.4.11). Catalysed by phosphatidylinositol phospholipase C, gamma-1: sl (108675741); phosphatidylinositol phospholipase C, beta: norpA (108678846), Plc21C (108679776); phosphatidylinositol phospholipase C, epsilon: 108667096.
4) D-myo-Inositol 1,4,5-trisphosphate => 1D-myo-Inositol 1,3,4,5-tetrakisphosphate. ATP + D-myo-Inositol 1,4,5-trisphosphate <=> ADP + 1D-myo-Inositol 1,3,4,5-tetrakisphosphate (R03433, EC 2.7.1.127). Catalysed by 1D-myo-inositol-triphosphate 3-kinase: 108680845, IP3K1 (108683022).

## Inositol phosphate metabolism, Ins(1,3,4,5)P4 => Ins(1,3,4)P3 => myo-inositol (module M00131, partly present)
1) 1D-myo-Inositol 1,3,4,5-tetrakisphosphate => 1D-myo-Inositol 1,3,4-trisphosphate. 1D-myo-Inositol 1,3,4,5-tetrakisphosphate + H2O <=> 1D-myo-Inositol 1,3,4-trisphosphate + Orthophosphate (R03430, EC 3.1.3.56). Catalysed by inositol polyphosphate 5-phosphatase INPP5J/K: 108670772.
2) 1D-myo-Inositol 1,3,4-trisphosphate => D-myo-Inositol 3,4-bisphosphate. 1D-myo-Inositol 1,3,4-trisphosphate + H2O <=> D-myo-Inositol 3,4-bisphosphate + Orthophosphate (R03427, EC 3.1.3.57). Catalysed by inositol polyphosphate 1-phosphatase: Ipp (108683083).
3) D-myo-Inositol 3,4-bisphosphate => 1D-myo-Inositol 3-phosphate. Reaction R04372. No gene is listed for this step.
4) 1D-myo-Inositol 3-phosphate => myo-Inositol. 1D-myo-Inositol 3-phosphate + H2O <=> myo-Inositol + Orthophosphate (R01187, EC 3.1.3.25). Catalysed by myo-inositol-1(or 4)-monophosphatase: 108680824, 108680851.

## Inositol phosphate metabolism, Ins(1,3,4)P3 => phytate (module M00132, partly present)
1) 1D-myo-Inositol 1,3,4-trisphosphate => 1D-myo-Inositol 1,3,4,6-tetrakisphosphate. ATP + 1D-myo-Inositol 1,3,4-trisphosphate <=> ADP + 1D-myo-Inositol 1,3,4,6-tetrakisphosphate (R03429, EC 2.7.1.159). Catalysed by inositol-1,3,4-trisphosphate 5/6-kinase / inositol-tetrakisphosphate 1-kinase: 108677926.
2) 1D-myo-Inositol 1,3,4,6-tetrakisphosphate => 1D-myo-Inositol 1,3,4,5,6-pentakisphosphate. ATP + 1D-myo-Inositol 1,3,4,6-tetrakisphosphate <=> ADP + 1D-myo-Inositol 1,3,4,5,6-pentakisphosphate (R03478, EC 2.7.1.140). Catalysed by inositol-polyphosphate multikinase: Ipk2 (108672573).
3) 1D-myo-Inositol 1,3,4,5,6-pentakisphosphate => Phytic acid. Reaction R05202. No gene is listed for this step.

## Further reactions
1-Phosphatidyl-D-myo-inositol => Inositol 1-phosphate. 1-Phosphatidyl-D-myo-inositol + H2O <=> Inositol 1-phosphate + 1,2-Diacyl-sn-glycerol (R03332, EC 3.1.4.11). Catalysed by phosphatidylinositol phospholipase C, gamma-1: sl; phosphatidylinositol phospholipase C, beta: norpA, Plc21C; phosphatidylinositol phospholipase C, epsilon: 108667096.
Inositol 1-phosphate => myo-Inositol. Inositol 1-phosphate + H2O <=> myo-Inositol + Orthophosphate (R01185, EC 3.1.3.25). Catalysed by myo-inositol-1(or 4)-monophosphatase: 108680824, 108680851.
3-Oxopropanoate => Acetyl-CoA. 3-Oxopropanoate + CoA + NAD+ <=> Acetyl-CoA + CO2 + NADH + H+ (R00705, EC 1.2.1.18, 1.2.1.27). Catalysed by malonate-semialdehyde dehydrogenase (acetylating) / methylmalonate-semialdehyde dehydrogenase: 108682134.
3-Oxopropanoate => Acetyl-CoA. 3-Oxopropanoate + CoA + NADP+ <=> Acetyl-CoA + CO2 + NADPH + H+ (R00706, EC 1.2.1.18). Catalysed by malonate-semialdehyde dehydrogenase (acetylating) / methylmalonate-semialdehyde dehydrogenase: 108682134.
Glycerone phosphate => D-Glyceraldehyde 3-phosphate. D-Glyceraldehyde 3-phosphate <=> Glycerone phosphate (R01015, EC 5.3.1.1). Catalysed by triosephosphate isomerase (TIM): Tpi (108680517).
myo-Inositol => D-Glucuronate. myo-Inositol + Oxygen <=> D-Glucuronate + H2O (R01184, EC 1.13.99.1). Catalysed by inositol oxygenase: 108669858.
myo-Inositol => 1-Phosphatidyl-D-myo-inositol. CDP-diacylglycerol + myo-Inositol <=> CMP + 1-Phosphatidyl-D-myo-inositol (R01802, EC 2.7.8.11). Catalysed by CDP-diacylglycerol--inositol 3-phosphatidyltransferase: Pis (108666289).
1-Phosphatidyl-D-myo-inositol => 1-Phosphatidyl-1D-myo-inositol 3-phosphate. ATP + 1-Phosphatidyl-D-myo-inositol <=> ADP + 1-Phosphatidyl-1D-myo-inositol 3-phosphate (R03362, EC 2.7.1.137, 2.7.1.154). Catalysed by phosphatidylinositol 3-kinase: Pi3K59F (108665875); phosphatidylinositol-4-phosphate 3-kinase: Pi3K68D (108674302).
1-Phosphatidyl-D-myo-inositol 4,5-bisphosphate => 1-Phosphatidyl-1D-myo-inositol 4-phosphate. 1-Phosphatidyl-D-myo-inositol 4,5-bisphosphate + H2O <=> 1-Phosphatidyl-1D-myo-inositol 4-phosphate + Orthophosphate (R04404, EC 3.1.3.36). Catalysed by inositol polyphosphate 5-phosphatase INPP5B/F: Ocrl (108677496); inositol polyphosphate 5-phosphatase INPP5E: INPP5E (108667522); synaptojanin: Synj (108677276).
1-Phosphatidyl-1D-myo-inositol 4-phosphate => 1-Phosphatidyl-1D-myo-inositol 3,4-bisphosphate. ATP + 1-Phosphatidyl-1D-myo-inositol 4-phosphate <=> ADP + 1-Phosphatidyl-1D-myo-inositol 3,4-bisphosphate (R05795, EC 2.7.1.154). Catalysed by phosphatidylinositol-4-phosphate 3-kinase: Pi3K68D.
1-Phosphatidyl-1D-myo-inositol 3,5-bisphosphate => 1-Phosphatidyl-1D-myo-inositol 5-phosphate. 1-Phosphatidyl-1D-myo-inositol 3,5-bisphosphate + H2O <=> 1-Phosphatidyl-1D-myo-inositol 5-phosphate + Orthophosphate (R10928, EC 3.1.3.95). Catalysed by myotubularin-related protein 1/2: mtm (108666072); myotubularin-related protein 3/4: 108665405; myotubularin-related protein 6/7/8: Mtmr6 (108678414); myotubularin-related protein 14: EDTP (108673603).
1-Phosphatidyl-D-myo-inositol 4,5-bisphosphate => Phosphatidylinositol-3,4,5-trisphosphate. ATP + 1-Phosphatidyl-D-myo-inositol 4,5-bisphosphate <=> ADP + Phosphatidylinositol-3,4,5-trisphosphate (R04545, EC 2.7.1.153). Catalysed by phosphatidylinositol-4,5-bisphosphate 3-kinase catalytic subunit alpha/beta/delta: 108665589, 108668577.
Phosphatidylinositol-3,4,5-trisphosphate => 1-Phosphatidyl-1D-myo-inositol 3,4-bisphosphate. Phosphatidylinositol-3,4,5-trisphosphate + H2O <=> 1-Phosphatidyl-1D-myo-inositol 3,4-bisphosphate + Orthophosphate (R09827, EC 3.1.3.36). Catalysed by inositol polyphosphate 5-phosphatase INPP5B/F: Ocrl; inositol polyphosphate 5-phosphatase INPP5E: INPP5E; synaptojanin: Synj.
1-Phosphatidyl-1D-myo-inositol 3,5-bisphosphate => 1-Phosphatidyl-1D-myo-inositol 3-phosphate. 1-Phosphatidyl-1D-myo-inositol 3,5-bisphosphate + H2O <=> 1-Phosphatidyl-1D-myo-inositol 3-phosphate + Orthophosphate (R12124, EC 3.1.3.-). Catalysed by phosphatidylinositol 3,5-bisphosphate 5-phosphatase: FIG4 (108674041).
1-Phosphatidyl-1D-myo-inositol 4-phosphate => 1-Phosphatidyl-D-myo-inositol. 1-Phosphatidyl-1D-myo-inositol 4-phosphate + H2O <=> 1-Phosphatidyl-D-myo-inositol + Orthophosphate (R11680, EC 3.1.3.-). Catalysed by phosphatidylinositol 4-phosphatase: Sac1 (108677610); phosphatidylinositol 4-phosphatase: sp3 (108672685).
D-myo-Inositol 1,4,5-trisphosphate => 1D-myo-Inositol 1,4-bisphosphate. D-myo-Inositol 1,4,5-trisphosphate + H2O <=> 1D-myo-Inositol 1,4-bisphosphate + Orthophosphate (R03394, EC 3.1.3.56). Catalysed by inositol polyphosphate 5-phosphatase INPP5J/K: 108670772.
1D-myo-Inositol 1,4-bisphosphate => myo-Inositol 4-phosphate. 1D-myo-Inositol 1,4-bisphosphate + H2O <=> myo-Inositol 4-phosphate + Orthophosphate (R03393, EC 3.1.3.57). Catalysed by inositol polyphosphate 1-phosphatase: Ipp.
myo-Inositol 4-phosphate => myo-Inositol. myo-Inositol 4-phosphate + H2O <=> myo-Inositol + Orthophosphate (R01186, EC 3.1.3.25). Catalysed by myo-inositol-1(or 4)-monophosphatase: 108680824, 108680851.
D-myo-Inositol 1,4,5-trisphosphate => 1D-myo-Inositol 1,4,5,6-tetrakisphosphate. ATP + D-myo-Inositol 1,4,5-trisphosphate <=> ADP + 1D-myo-Inositol 1,4,5,6-tetrakisphosphate (R05800, EC 2.7.1.151). Catalysed by inositol-polyphosphate multikinase: Ipk2.
1D-myo-Inositol 1,4,5,6-tetrakisphosphate => 1D-myo-Inositol 1,3,4,5,6-pentakisphosphate. ATP + 1D-myo-Inositol 1,4,5,6-tetrakisphosphate <=> ADP + 1D-myo-Inositol 1,3,4,5,6-pentakisphosphate (R05801, EC 2.7.1.151). Catalysed by inositol-polyphosphate multikinase: Ipk2.
1D-myo-Inositol 1,3,4,5-tetrakisphosphate => D-myo-Inositol 1,4,5-trisphosphate. 1D-myo-Inositol 1,3,4,5-tetrakisphosphate + H2O <=> D-myo-Inositol 1,4,5-trisphosphate + Orthophosphate (R03434, EC 3.1.3.62). Catalysed by multiple inositol-polyphosphate phosphatase / 2,3-bisphosphoglycerate 3-phosphatase: 108672377, 108679549.
1D-myo-Inositol 1,3,4-trisphosphate => 1D-myo-Inositol 1,3,4,5-tetrakisphosphate. ATP + 1D-myo-Inositol 1,3,4-trisphosphate <=> ADP + 1D-myo-Inositol 1,3,4,5-tetrakisphosphate (R03428, EC 2.7.1.159). Catalysed by inositol-1,3,4-trisphosphate 5/6-kinase / inositol-tetrakisphosphate 1-kinase: 108677926.
1D-myo-Inositol 3,4,5,6-tetrakisphosphate <=> 1D-myo-Inositol 1,3,4,5,6-pentakisphosphate. ATP + 1D-myo-Inositol 3,4,5,6-tetrakisphosphate <=> ADP + 1D-myo-Inositol 1,3,4,5,6-pentakisphosphate (R03479, EC 2.7.1.134). Catalysed by inositol-1,3,4-trisphosphate 5/6-kinase / inositol-tetrakisphosphate 1-kinase: 108677926.

## Modules complete in this genome
Inositol phosphate metabolism, PI=> PIP2 => Ins(1,4,5)P3 => Ins(1,3,4,5)P4 (M00130)
